# DNA replication - Taylorella asinigenitalis MCE3
KEGG pathway tas03030
Organism: Taylorella asinigenitalis MCE3 (Prokaryotes > Bacteria > Betaproteobacteria > Taylorella)
The steps and any description are KEGG's general ones. This genome's genes are matched to them by orthology.
Class: Genetic Information Processing > Replication and repair

[Genes]
- TASI_0302: DNA polymerase III epsilon subunit [K02342; EC 2.7.7.7]
- TASI_0303: DNA polymerase III epsilon subunit [K02342; EC 2.7.7.7]
- TASI_0957: DNA polymerase III alpha subunit [K02337; EC 2.7.7.7]
- TASI_1227: DNA polymerase III subunits gamma and tau [K02343; EC 2.7.7.7]
- TASI_0862: DNA polymerase III delta prime subunit [K02341; EC 2.7.7.7]
- TASI_0631: DNA polymerase III delta subunit [K02340; EC 2.7.7.7]
- TASI_0548: hypothetical protein [K02339; EC 2.7.7.7]
- TASI_0002: DNA polymerase III beta subunit [K02338; EC 2.7.7.7]
- TASI_1113: Replicative DNA helicase [K02314; EC 5.6.2.3]
- TASI_0771: DNA primase [K02316; EC 2.7.7.101]
- TASI_0417: Single-stranded DNA-binding protein [K03111]
- TASI_1465: Single-stranded DNA-binding protein [K03111]
- TASI_1466: Single-stranded DNA-binding protein [K03111]
- TASI_1357: Ribonuclease HI [K03469; EC 3.1.26.4]
- TASI_0875: Ribonuclease HII [K03470; EC 3.1.26.4]
- TASI_1128: DNA polymerase I [K02335; EC 2.7.7.7]
- TASI_0510: DNA ligase [K01972; EC 6.5.1.2]
